Fatty acid degradation - Sulfurisphaera tokodaii
KEGG pathway sto00071
Organism: Sulfurisphaera tokodaii (Prokaryotes > Archaea > Thermoproteota > Sulfurisphaera)
The steps and any description are KEGG's general ones. This genome's genes are matched to them by orthology.
Class: Metabolism > Lipid metabolism

## Reactions
- Palmitoyl-CoA => trans-Hexadec-2-enoyl-CoA. Palmitoyl-CoA + FAD <=> trans-Hexadec-2-enoyl-CoA + FADH2 (R01279, EC 1.3.8.7). Catalysed by acyl-CoA dehydrogenase: STK_00660.
- trans-Hexadec-2-enoyl-CoA <=> (S)-3-Hydroxyhexadecanoyl-CoA. (S)-3-Hydroxyhexadecanoyl-CoA <=> trans-Hexadec-2-enoyl-CoA + H2O (R04738, EC 4.2.1.17). Catalysed by enoyl-CoA hydratase: STK_24160.
- Tetradecanoyl-CoA => trans-Tetradec-2-enoyl-CoA. Tetradecanoyl-CoA + FAD <=> trans-Tetradec-2-enoyl-CoA + FADH2 (R03990, EC 1.3.8.7). Catalysed by acyl-CoA dehydrogenase: STK_00660.
- trans-Tetradec-2-enoyl-CoA <=> (S)-3-Hydroxytetradecanoyl-CoA. (S)-3-Hydroxytetradecanoyl-CoA <=> trans-Tetradec-2-enoyl-CoA + H2O (R04740, EC 4.2.1.17). Catalysed by enoyl-CoA hydratase: STK_24160.
- Lauroyl-CoA => 2-trans-Dodecenoyl-CoA. Lauroyl-CoA + FAD <=> 2-trans-Dodecenoyl-CoA + FADH2 (R03857, EC 1.3.8.7). Catalysed by acyl-CoA dehydrogenase: STK_00660.
- 2-trans-Dodecenoyl-CoA <=> (S)-3-Hydroxydodecanoyl-CoA. (S)-3-Hydroxydodecanoyl-CoA <=> 2-trans-Dodecenoyl-CoA + H2O (R04170, EC 4.2.1.17). Catalysed by enoyl-CoA hydratase: STK_24160.
- Decanoyl-CoA => trans-Dec-2-enoyl-CoA. Decanoyl-CoA + FAD <=> trans-Dec-2-enoyl-CoA + FADH2 (R04754, EC 1.3.8.7). Catalysed by acyl-CoA dehydrogenase: STK_00660.
- trans-Dec-2-enoyl-CoA <=> (S)-Hydroxydecanoyl-CoA. (S)-Hydroxydecanoyl-CoA <=> trans-Dec-2-enoyl-CoA + H2O (R04744, EC 4.2.1.17). Catalysed by enoyl-CoA hydratase: STK_24160.
- Octanoyl-CoA => trans-Oct-2-enoyl-CoA. Octanoyl-CoA + FAD <=> trans-Oct-2-enoyl-CoA + FADH2 (R03777, EC 1.3.8.7). Catalysed by acyl-CoA dehydrogenase: STK_00660.
- trans-Oct-2-enoyl-CoA <=> (S)-3-Hydroxyoctanoyl-CoA. (S)-3-Hydroxyoctanoyl-CoA <=> trans-Oct-2-enoyl-CoA + H2O (R04746, EC 4.2.1.17). Catalysed by enoyl-CoA hydratase: STK_24160.
- Hexanoyl-CoA => trans-Hex-2-enoyl-CoA. Hexanoyl-CoA + FAD <=> trans-Hex-2-enoyl-CoA + FADH2 (R04751, EC 1.3.8.7). Catalysed by acyl-CoA dehydrogenase: STK_00660.
- trans-Hex-2-enoyl-CoA <=> (S)-Hydroxyhexanoyl-CoA. (S)-Hydroxyhexanoyl-CoA <=> trans-Hex-2-enoyl-CoA + H2O (R04749, EC 4.2.1.17). Catalysed by enoyl-CoA hydratase: STK_24160.
- 3-Oxohexanoyl-CoA <=> Butanoyl-CoA + Acetyl-CoA. Acetyl-CoA + Butanoyl-CoA <=> CoA + 3-Oxohexanoyl-CoA (R01177, EC 2.3.1.9). Catalysed by acetyl-CoA C-acetyltransferase: STK_00790, STK_00960, STK_05140, STK_13500, STK_17990, STK_18000, STK_24180.
- Butanoyl-CoA => Crotonoyl-CoA. Butanoyl-CoA + FAD <=> FADH2 + Crotonoyl-CoA (R01175, EC 1.3.8.7). Catalysed by acyl-CoA dehydrogenase: STK_00660.
- Crotonoyl-CoA <=> (S)-3-Hydroxybutanoyl-CoA. (S)-3-Hydroxybutanoyl-CoA <=> Crotonoyl-CoA + H2O (R03026, EC 4.2.1.17). Catalysed by enoyl-CoA hydratase: STK_24160.
- Acetoacetyl-CoA <=> Acetyl-CoA. 2 Acetyl-CoA <=> CoA + Acetoacetyl-CoA (R00238, EC 2.3.1.9). Catalysed by acetyl-CoA C-acetyltransferase: STK_00790, STK_00960, STK_05140, STK_13500, STK_17990, STK_18000, STK_24180.
- Hexadecanoic acid <=> Palmitoyl-CoA. ATP + Hexadecanoic acid + CoA <=> AMP + Palmitoyl-CoA + Diphosphate (R01280, EC 6.2.1.3). Catalysed by long-chain-fatty-acid---CoA ligase: fadD (STK_11120), STK_13880.
- Primary alcohol <=> Aldehyde. Primary alcohol + NAD+ <=> Aldehyde + NADH + H+ (R00623, EC 1.1.1.1). Catalysed by alcohol dehydrogenase, propanol-preferring: adh (STK_00530), adh (STK_25770).
- Oxidized rubredoxin => Reduced rubredoxin. 2 Reduced rubredoxin + NAD+ + H+ <=> 2 Oxidized rubredoxin + NADH (R02000, EC 1.18.1.3). Catalysed by 3-phenylpropionate/trans-cinnamate dioxygenase ferredoxin reductase component: STK_00920.

## Modules complete in this genome
- beta-Oxidation, acyl-CoA synthesis (M00086)
